Carbohydrate-active enzymes of one genome, by CAZy family (locus or protein name [GenBank protein]).
Glycoside Hydrolases (GH) in 19 proteins; GlycosylTransferases (GT) in 20 proteins; Carbohydrate Esterases (CE) in 2 proteins; Carbohydrate-Binding Modules (CBM) in 4 proteins

GH3
  EGX27_05665 [AZP08274.1]
  EGX27_02075 [AZP07702.1]
GH18
  EGX27_00315 (fragment) [AZP07421.1]
  EGX27_07990 [AZP08654.1]
  EGX27_09260 [AZP08852.1]
GH18+CBM5+CBM5
  EGX27_00885 [AZP07519.1]
GH20
  EGX27_04055 (fragment) [AZP08014.1]
  EGX27_04050 (fragment) [AZP08013.1]
GH23
  EGX27_06050 [AZP08338.1]
GH32
  EGX27_08175 [AZP08967.1]
GH33
  EGX27_06055 [AZP08339.1]
GH73
  EGX27_04880 [AZP08147.1]
GH77
  EGX27_05940 (MalQ) [AZP08318.1]
GH102
  EGX27_02505 [AZP07769.1]
GHnc
  EGX27_03480 [AZP07918.1]
  EGX27_03215 [AZP07880.1]
GT2
  EGX27_00035 [AZP07376.1]
  EGX27_01340 [AZP07589.1]
  EGX27_05260 [AZP08211.1]
  EGX27_00440 [AZP07444.1]
  EGX27_01335 [AZP07588.1]
  EGX27_05365 [AZP08226.1]
GT4
  EGX27_01345 [AZP07590.1]
  EGX27_05410 [AZP08234.1]
  EGX27_08345 (fragment) [AZP08708.1]
  EGX27_05390 [AZP08231.1]
  EGX27_01310 [AZP07583.1]
  EGX27_04825 [AZP08136.1]
GT5
  EGX27_05950 (GlgA) [AZP08320.1]
GT8
  EGX27_04835 (fragment) [AZP08138.1]
GT19
  EGX27_05680 (LpxB) [AZP08277.1]
GT28
  EGX27_01430 (MurG) [AZP07602.1]
GT30
  EGX27_05640 [AZP08270.1]
GT35
  EGX27_05945 (GlgP) [AZP08319.1]
GT119
  EGX27_00430 (FtsW) [AZP07442.1]
GT121
  EGX27_04840 [AZP08139.1]
CE9
  EGX27_04465 (NagA) [AZP08082.1]
CE11
  EGX27_08745 [AZP08768.1]
CBM5+CBM5+GH18
  EGX27_00310 (fragment) [AZP07420.1]
CBM48+GH13
  EGX27_05970 (PulA) [AZP08324.1]
  EGX27_05965 (GlgB) [AZP08323.1]

Together, these records describe Francisella tularensis FDAARGOS_595.